ADP-L-glycero-beta-D-manno-heptose biosynthesis in Vibrio xiamenensis

Class: Nucleotide-sugar biosynthesis. Proteins placed by automatic annotation (unreviewed entries).

Sub-pathway: ADP-L-glycero-beta-D-manno-heptose from D-glycero-beta-D-manno-heptose 7-phosphate
Step 3 of 4: D-glycero-beta-D-manno-heptose 1-phosphate adenylyltransferase (EC 2.7.7.70); D-glycero-beta-D-manno-heptose-7-phosphate kinase (EC 2.7.1.167). Genes: hldE (SAMN04488136_10154, A0A1G7VY22)
  D-glycero-beta-D-manno-heptose 1-phosphate + ATP + H(+) = ADP-D-glycero-beta-D-manno-heptose + diphosphate [RHEA:27465]
  D-glycero-beta-D-manno-heptose 7-phosphate + ATP = D-glycero-beta-D-manno-heptose 1,7-bisphosphate + ADP + H(+) [RHEA:27473]
Step 4 of 4: ADP-glyceromanno-heptose 6-epimerase (EC 5.1.3.20). Genes: hldD (SAMN04488136_12749, A0A1G8EYH5)
  ADP-D-glycero-beta-D-manno-heptose = ADP-L-glycero-beta-D-manno-heptose [RHEA:17577]
